One subsystem of 2487071.3 (emmamglass/ProbioticsAndWomensHealth), a genome-scale metabolic model of Epilithonimonas vandammei: 9 reactions and 19 genes.
The model file names no subsystems; reactions are grouped by the subsystem or pathway that their identifiers have in BiGG, VMH, KEGG or MetaCyc, so a group may be only a fragment of its pathway.
The model names genes by KEGG entries, such as cgn:OK18_06380. These are probably homologs, not this organism's own genes.

- 2 H2O2 => 2 H2O + O2 in the cytosol. CAT (EC 1.11.1.21, 1.11.1.6), encoded by cgn:OK18_06380 or sauo:BV401_39280 or mfz:AOB57_009725.
- D-threo-Isocitric acid <=> Succinate + Glyoxalate in the cytosol. ICL (EC 4.1.3.1), encoded by cjt:EG359_10100.
- NAD + Glycolate <=> NADH + Glyoxalate + H+ in the cytosol. Glycolate dehydrogenase (NAD) (EC 1.1.1.26, 1.1.1.29, 1.1.99.14), encoded by cil:EG358_15375.
- H2O + 10-Formyltetrahydrofolate <=> Formate + H+ + Tetrahydrofolate in the cytosol. Formyltetrahydrofolate Hydrolase (EC 3.5.1.10), encoded by cnr:EB819_03855.
- NAD + Formate => NADH + CO2 in the cytosol. Nad+ Oxidoreductase (EC 1.17.1.9, 1.2.1.2), encoded by pfl:PFL_0331 or vir:X953_02015.
- NAD + Glycine + Tetrahydrofolate <=> NADH + CO2 + NH3 + 5-10-Methylenetetrahydrofolate in the cytosol. Aminomethyltransferase (EC 1.4.4.2, 1.8.1.4, 2.1.2.10), encoded by chry:CEY12_06545 or cnk:EG343_03095 or cben:EG339_11955 or cio:CEQ15_21490 or ctak:4412677_00210 or een:BBD30_16625.
- Ethylmalonyl-CoA <=> (2R)-ethylmalonyl-CoA in the cytosol. (2S)-ethylmalonyl-CoA epimerase (EC 5.1.99.1), encoded by cnr:EB819_01615.
- 2-Phosphoglycolate + H2O => Phosphate + Glycolate in the cytosol. Phosphoglycolate Phosphatase, Glyoxysomal (EC 3.1.3.18), encoded by mgin:FRZ54_14055 or fse:DI487_15130.
- O2 + Glycolate => H2O2 + Glyoxalate in the cytosol. (S)-2-Hydroxy-Acid Oxidase (EC 1.1.3.15), encoded by pft:JBW_01828 or tye:THEYE_A0667.

Subsystem: Glyoxylate and dicarboxylate metabolism